Glutamate biosynthesis I

Organism: Cicer arietinum
Source: Plant Reactome R-CAR-1119596; GO: L-glutamate biosynthetic process (GO:0097054)

Inferred computationally, by protein orthology, from the curated rice pathway; names of forms and residue numbers follow that pathway's proteins.

Part of: Amino acid biosynthesis

Steps:

1. glutamate synthase (NADPH)
Reaction: L-Gln + 2OG + NADPH + H+ -> 2 L-Glu + NADP+
Compartment: plastid stroma
Catalyst: Ca_05039 [cytosol], glutamate synthase (NADPH) activity (EC 1.4.1.13)
Where:
  L-Gln = L-glutamine zwitterion
  2OG = 2-oxoglutarate(2-)
  L-Glu = L-glutamate(1-)

Participating genes (1): Ca_05039